Tetrahydrofolate interconversion in Enterococcus hirae ATCC 9790

Class: One-carbon metabolism. Proteins placed by automatic annotation (unreviewed entries).

Member: glycine hydroxymethyltransferase (EC 2.1.2.1). Genes: glyA (EHR_01970, I6SA04)
  (6R)-5,10-methylene-5,6,7,8-tetrahydrofolate + glycine + H2O = (6S)-5,6,7,8-tetrahydrofolate + L-serine [RHEA:15481]
Member: formate--tetrahydrofolate ligase (EC 6.3.4.3). Genes: fhs (EHR_12175, I6T0H0)
  (6S)-5,6,7,8-tetrahydrofolate + formate + ATP = (6R)-10-formyltetrahydrofolate + ADP + phosphate [RHEA:20221]
Member: methylenetetrahydrofolate dehydrogenase (NADP(+)) (EC 1.5.1.5); methenyltetrahydrofolate cyclohydrolase (EC 3.5.4.9). Genes: folD (EHR_00460, I6T3F2)
  (6R)-5,10-methylene-5,6,7,8-tetrahydrofolate + NADP(+) = (6R)-5,10-methenyltetrahydrofolate + NADPH [RHEA:22812]
  (6R)-5,10-methenyltetrahydrofolate + H2O = (6R)-10-formyltetrahydrofolate + H(+) [RHEA:23700]
